Fatty acid biosynthesis in Kosmotoga olearia TBF 19.5.1

Class: Lipid metabolism. Proteins placed by automatic annotation (unreviewed entries).

Member: 3-oxoacyl-[acyl-carrier-protein] reductase (EC 1.1.1.100). Genes: Kole_0050 (C5CHE0)
  a (3R)-hydroxyacyl-[ACP] + NADP(+) = a 3-oxoacyl-[ACP] + NADPH + H(+) [RHEA:17397]
Member: beta-ketoacyl-[acyl-carrier-protein] synthase I (EC 2.3.1.41); beta-ketoacyl-[acyl-carrier-protein] synthase II (EC 2.3.1.179). Genes: Kole_0973 (C5CH16)
  a fatty acyl-[ACP] + malonyl-[ACP] + H(+) = a 3-oxoacyl-[ACP] + holo-[ACP] + CO2 [RHEA:22836]
  (9Z)-hexadecenoyl-[ACP] + malonyl-[ACP] + H(+) = 3-oxo-(11Z)-octadecenoyl-[ACP] + holo-[ACP] + CO2 [RHEA:55040]
Other members. Genes: acpP (Kole_1475, C5CEC7), acpP (Kole_0972, C5CH15)
